L-isoleucine biosynthesis in Streptomyces spongiae

Class: Amino-acid biosynthesis. Proteins placed by automatic annotation (unreviewed entries).

Sub-pathway: 2-oxobutanoate from pyruvate
Step 1 of 3: (R)-citramalate synthase (EC 2.3.3.21). Genes: FNH08_19235 (A0A5N8XIC2)
  pyruvate + acetyl-CoA + H2O = (3R)-citramalate + CoA + H(+) [RHEA:19045]

Sub-pathway: L-isoleucine from 2-oxobutanoate
Step 1 of 4: acetolactate synthase (EC 2.2.1.6). Genes: FNH08_31810 (A0A5N8XQC9), ilvN (FNH08_31805, A0A5N8XQV9)
  2 pyruvate + H(+) = (2S)-2-acetolactate + CO2 [RHEA:25249]
Step 2 of 4: ketol-acid reductoisomerase (NADP(+)) (EC 1.1.1.86); ketol-acid reductoisomerase [NAD(P)(+)] (EC 1.1.1.383). Genes: ilvC (FNH08_31800, A0A5N8XSH5)
  (2R)-2,3-dihydroxy-3-methylbutanoate + NADP(+) = (2S)-2-acetolactate + NADPH + H(+) [RHEA:22068]
  (2R,3R)-2,3-dihydroxy-3-methylpentanoate + NADP(+) = (S)-2-ethyl-2-hydroxy-3-oxobutanoate + NADPH + H(+) [RHEA:13493]
Step 4 of 4: branched-chain-amino-acid transaminase (EC 2.6.1.42). Genes: FNH08_19240 (A0A5N8XIC9)
  L-isoleucine + 2-oxoglutarate = (S)-3-methyl-2-oxopentanoate + L-glutamate [RHEA:24801]
  L-leucine + 2-oxoglutarate = 4-methyl-2-oxopentanoate + L-glutamate [RHEA:18321]
  L-valine + 2-oxoglutarate = 3-methyl-2-oxobutanoate + L-glutamate [RHEA:24813]

Not placed at a step:
Other members. Genes: FNH08_19875 (A0A5N8XIS0)
